AGORA2 Corynebacterium ulcerans BR AD22, a genome-scale metabolic model of Corynebacterium ulcerans BR AD22: subsystems with one or two reactions

Carbon fixation pathways in prokaryotes
- 3-hydroxypropanoyl-CoA(4-) <=> H2O + acryloyl-CoA(4-) in the cytosol. 3-Hydroxypropionyl-CoA hydro-lyase, encoded by WP_013911035.1 or CULC22_RS03315.
- 3-hydroxypropanoyl-CoA(4-) + ADP + phosphate <=> 3-hydroxypropionate + ATP + CoA in the cytosol. 3-Hydroxypropionyl-CoA Synthatase, encoded by WP_013911116.1.

Plant polysaccharide degradation
- Apigenin 7-O-beta-D-glucoside + UDP-apiose <=> Apigenin 7-O-[beta-D-apiosyl-(1->2)-beta-D-glucoside] + H+ + UDP in the cytosol. UDP-apiose:apigenin 7-O-beta-D-glucoside 2-O-beta-D-apiofuranosyltransferase, encoded by CULC22_RS00920.

Tropane, piperidine and pyridine alkaloid biosynthesis
- Acetyl-CoA + Tropine <=> 3-Acetyltropine + CoA in the cytosol. acetyl-CoA:tropine O-acetyltransferase, encoded by WP_013912234.1.
- Acyl coenzyme A + Tropine <=> CoA + H+ + Tropine ester in the cytosol. acyl-CoA:tropine O-acyltransferase, encoded by WP_013912234.1.

N-glycan degradation
- D-galactopyranose 1-phosphate + H2O <=> L-Galactose + phosphate in the cytosol. beta-L-galactose-1-phosphate phosphohydrolase, encoded by WP_013912325.1.

Atrazine degradation
- Biuret + H2O <=> Allophanate + Ammonium in the cytosol. biuret amidohydrolase, encoded by WP_013911596.1 or CULC22_RS10415 or CULC22_RS06245 or WP_013912396.1.
- Biuret + H2O + H+ <=> CO2 + Ammonium + Urea in the cytosol. Biuret amidohydrolase, encoded by CULC22_RS10415 or WP_013911596.1 or CULC22_RS06245 or WP_013912396.1.

C5-branched dibasic acid metabolism
- (3S)-Citryl-CoA <=> Acetyl-CoA + H+ + Oxaloacetate in the cytosol. (3S)-citryl-CoA oxaloacetate-lyase (acetyl-CoA-forming), encoded by CULC22_RS09620.

Oxidative phosphorylation
- 4 H+ [cytosol] + 0.5 O2 [cytosol] + Ubiquinol-8 [cytosol] => H2O [cytosol] + 4 H+ [extracellular space] + Ubiquinone-8 [cytosol]. Cytochrome Cbb3 oxidase (Ubiquinol) (EC 1.10.3.10), encoded by 945712.3.1594_7.peg or 945712.3.1595_8.peg or 945712.3.1596_5.peg or 945712.3.1915_6.peg.
- H2O + Diphosphate => H+ + 2 phosphate in the cytosol. Inorganic Diphosphatase (EC 3.6.1.1), encoded by CULC22_RS10290 or WP_013242650.1.

Benzoate degradation
- 2-Carboxy-2,5-dihydro-5-oxofuran-2-acetate + H+ => 5-Oxo-4,5-dihydrofuran-2-acetate + CO2 in the cytosol. 4-carboxymuconolactone decarboxylase (EC 4.1.1.44), encoded by WP_013911823.1.

Toluene degradation
- 4-Methylmuconolactone <=> 3-Methylmuconolactone in the cytosol. 4-Carboxymethyl-4-methylbut-2-en-1,4-olide methylmutase, encoded by WP_013910932.1.

Drug metabolism
- Gemcitabine + H2O + H+ => 2,2-Difluorodeoxyuridine + Ammonium in the cytosol. Cytidine Deaminase (Gemcitabine), encoded by 945712.3.2314.peg.

Nicotine degradation
- 2,3-Dimethylmalate <=> Propionate + Pyruvate in the cytosol. 2,3-Dimethylmalate pyruvate-lyase, encoded by WP_042891378.1.

Methane metabolism
- alpha,beta-Dihydroxyethyl-ThDP + formaldehyde <=> glycerone + H+ + Thiamine diphosphate in the cytosol. alpha,beta-Dihydroxyethyl-TPP:formaldehyde glycolaldehydetransferase, encoded by WP_013911670.1.
- formaldehyde + D-xylulose 5-phosphate(2-) <=> glycerone + Glyceraldehyde 3-phosphate in the cytosol. D-Xylulose-5-phosphate:formaldehyde glycolaldehydetransferase, encoded by WP_013911670.1.

Nucleotide sugar metabolism
- dTTP + D-Glucose 1-phosphate + H+ => dTDP-glucose(2-) + Diphosphate in the cytosol. Glucose-1-Phosphate Thymidylyltransferase (EC 2.7.7.24), encoded by CULC22_RS01410 or WP_013910682.1.
- dTDP-glucose(2-) => dTDP-4-dehydro-6-deoxy-alpha-D-glucose(2-) + H2O in the cytosol. DTDPglucose 4, 6-Dehydratase (EC 4.2.1.46), encoded by WP_013910684.1 or CULC22_RS01420.

Ascorbate and aldarate metabolism
- D-Galactarate => 5-Dehydro-4-deoxy-D-glucarate + H2O in the cytosol. galactarate dehydratase (EC 4.2.1.42), encoded by WP_013910684.1 or CULC22_RS01420.
- L-gulono-1,4-lactone + H2O <=> L-gulonate + H+ in the cytosol. L-Gulono-1,4-lactone lactonohydrolase, encoded by WP_013911125.1.

tRNA Charging
- L-Glutamyl-tRNA(Glu) + H+ + NADPH => L-Glutamate 1-semialdehyde + NADP+ + tRNA (Glu) in the cytosol. glutamyl-tRNA reductase (EC 1.2.1.70), encoded by WP_013910720.1 or CULC22_RS01590.
- ATP + L-glutamate + tRNA (Glu) => AMP + L-Glutamyl-tRNA(Glu) + Diphosphate in the cytosol. Glutamyl-tRNA synthetase (EC 6.1.1.17), encoded by CULC22_RS04845.

Geraniol degradation
- H2O + NAD+ + trans-Citral <=> Geranic acid + 2 H+ + NADH in the cytosol. geranial:NAD+ oxidoreductase, encoded by WP_013910626.1 or CULC22_RS01105.

Tetrahydrobiopterin metabolism
- GTP + H2O => 7,8-dihydroneopterin 3-triphosphate(4-) + Formate + H+ in the cytosol. GTP Cyclohydrolase I (EC 3.5.4.16), encoded by 945712.3.2106_1.peg.

Arachidonic acid metabolism
- 5(S)-HPETE(1-) + 2 Reduced glutathione => 5(S)-HETE + Oxidized glutathione + H2O in the cytosol. Glutathione Peroxidase (EC 1.11.1.9), encoded by WP_013912250.1.

Histone phosphorylation
- Protein serine <=> [Protein]-D-serine in the cytosol. [Protein]-L-serine epimerase, encoded by WP_041477185.1 or CULC22_RS09290.
- ATP + Protein histidine => ADP + H+ + Protein N-pros-phosphohistidine in the cytosol. ATP:protein-L-histidine N(pi)-phosphotransferase, encoded by CULC22_RS10465 or WP_013912406.1.

Limonene and pinene degradation
- cis-2-Methyl-5-isopropylhexa-2,5-dienal + H2O + NAD+ <=> cis-2-Methyl-5-isopropylhexa-2,5-dienoic acid + 2 H+ + NADH in the cytosol. cis-2-Methyl-5-isopropylhexa-2,5-dienal dehydrogenase, encoded by WP_013910626.1 or CULC22_RS01105.
- H2O + NAD+ + trans-2-Methyl-5-isopropylhexa-2,5-dienal <=> 2 H+ + NADH + trans-2-Methyl-5-isopropylhexa-2,5-dienoic acid in the cytosol. trans-2-Methyl-5-isopropylhexa-2,5-dienal dehydrogenase, encoded by WP_013910626.1 or CULC22_RS01105.

Primary amine metabolism
- H2O + N-Methyl-2-oxoglutaramate <=> 2-Oxoglutarate + methylammonium in the cytosol. N-Methyl-2-oxoglutaramate methylamidohydrolase, encoded by WP_013912556.1 or WP_013912163.1.

Oxalate metabolism
- ATP + CoA + H+ + oxalate(2-) <=> AMP + oxalyl-CoA + Diphosphate in the cytosol. Oxalate:CoA ligase (AMP-forming) (EC 6.2.1.8), encoded by CULC22_RS08065.

Cyanoamino acid metabolism
- (Z)-Phenylacetaldehyde oxime <=> Benzyl cyanide + H2O in the cytosol. (Z)-phenylacetaldehyde-oxime hydro-lyase, encoded by CULC22_RS02335 or WP_013910846.1.

Phosphonate and phosphinate metabolism
- H2O + Phosphonoacetate <=> Acetate + phosphate in the cytosol. Phosphonoacetate phosphonohydrolase, encoded by WP_013911175.1.

Carbon fixation in photosynthetic organisms
- H2O + Sedoheptulose 1,7-bisphosphate => phosphate + Sedoheptulose 7-phosphate in the cytosol. Sedoheptulose 1,7-bisphosphate 1-phosphohydrolase, encoded by WP_013911002.1.

Isoquinoline alkaloid biosynthesis
- S-Adenosyl-L-methionine + Phospholipid olefinic fatty acid <=> S-Adenosyl-L-homocysteine + H+ + Phospholipid methylene fatty acid in the cytosol. S-Adenosyl-L-methionine:unsaturated-phospholipid methyltransferase, encoded by CULC22_RS01745.
- S-Adenosyl-L-methionine + Myricetin <=> S-Adenosyl-L-homocysteine + H+ + 3-O-Methylmyricetin in the cytosol. S-adenosyl-L-methionine:myricetin O-methyltransferase, encoded by WP_013911059.1.

Selenoamino acid metabolism
- ATP + H2O + Selenide => AMP + phosphate + Selenophosphate in the cytosol. Selenophosphate Synthase (EC 2.7.9.3), encoded by WP_013910916.1 or WP_013910471.1 or WP_013912441.1.
- Selenophosphate + L-Seryl-tRNA(Sec) => H+ + phosphate + L-Selenocysteinyl-tRNA(Sec) in the cytosol. selenocysteine synthase (EC 2.9.1.1), encoded by WP_013911232.1.

Taurine and hypotaurine metabolism
- 2 Ferricytochrome c-553 + H2O + Taurine <=> 2 Ferrocytochrome c-553 + 2 H+ + Ammonium + Sulfoacetaldehyde in the cytosol. Taurine:ferricytochrome-c oxidoreductase (deaminating), encoded by WP_042891694.1.
- L-arginine + Taurine <=> Ornithine + Taurocyamine in the cytosol. L-arginine:taurine amidinotransferase, encoded by WP_042891501.1 or CULC22_RS06140.

CoA catabolism
- N-[(R)-pantothenoyl]-L-cysteinate + ATP <=> N-((R)-4-Phosphopantothenoyl)-L-cysteine + ADP + H+ in the cytosol. ATP:Pantothenate 4-Phosphotransferase (EC 2.7.1.33), encoded by CULC22_RS03940.